Organism: Canis lupus familiaris

Receptors in cell-cell communication lists:
- EGFR: listed by ConnectomeDB2025; inferred from the human pair; PMID 31110287
- FZD1: listed by ConnectomeDB2025; inferred from the human pair; PMID 28733458
- FZD10: listed by ConnectomeDB2025; inferred from the human pair; PMID 28733458
- FZD4: listed by ConnectomeDB2025; inferred from the human pair; PMID 28733458
- FZD5: listed by ConnectomeDB2025; inferred from the human pair; PMID 28733458
- FZD8: listed by ConnectomeDB2025; inferred from the human pair; PMID 28733458
- FZD9: listed by ConnectomeDB2025; inferred from the human pair; PMID 31110287
- LRP5: listed by ConnectomeDB2025; inferred from the human pair; PMID 33545636
- LRP6: listed by ConnectomeDB2025; inferred from the human pair; PMID 20713706, 33545636
- MUSK: listed by ConnectomeDB2025; inferred from the human pair; PMID 22309736

Ligand: WNT9A